Pathway: Nicotinate and nicotinamide metabolism - Alkalilimnicola ehrlichii
KEGG pathway aeh00760
Organism: Alkalilimnicola ehrlichii (Prokaryotes > Bacteria > other Gammaproteobacteria > Alkalilimnicola)
Genes are placed on KEGG's reference pathway by orthology. The organism may not use every step.
Class: Metabolism > Metabolism of cofactors and vitamins

NAD biosynthesis, aspartate => quinolinate => NAD (module M00115, complete in this genome)
(1) L-Aspartate => Iminoaspartate. L-Aspartate + Oxygen <=> Iminoaspartate + Hydrogen peroxide (R00481, EC 1.4.3.16). Catalysed by L-aspartate oxidase: Mlg_1338.
(2) Iminoaspartate => Quinolinate. Quinolinate + 2 H2O + Orthophosphate <=> Iminoaspartate + Glycerone phosphate (R04292, EC 2.5.1.72). Catalysed by quinolinate synthase: Mlg_0746.
(3) Quinolinate => Nicotinate D-ribonucleotide. Nicotinate D-ribonucleotide + Diphosphate + CO2 <=> Quinolinate + 5-Phospho-alpha-D-ribose 1-diphosphate (R03348, EC 2.4.2.19). Catalysed by nicotinate-nucleotide pyrophosphorylase (carboxylating): Mlg_2097.
(4) Nicotinate D-ribonucleotide <=> Deamino-NAD+. ATP + Nicotinate D-ribonucleotide <=> Diphosphate + Deamino-NAD+ (R03005, EC 2.7.7.18). Catalysed by nicotinate-nucleotide adenylyltransferase: Mlg_0404.
(5) Deamino-NAD+ => NAD+. ATP + Deamino-NAD+ + L-Glutamine + H2O <=> AMP + Diphosphate + NAD+ + L-Glutamate (R00257, EC 6.3.5.1). Catalysed by NAD+ synthase (glutamine-hydrolysing): Mlg_2549.

Further reactions
* Succinate semialdehyde => Succinate. Succinate semialdehyde + NAD+ + H2O <=> Succinate + NADH + H+ (R00713, EC 1.2.1.16). Catalysed by succinate-semialdehyde dehydrogenase / glutarate-semialdehyde dehydrogenase: Mlg_0875.
* Succinate semialdehyde => Succinate. Succinate semialdehyde + NADP+ + H2O <=> Succinate + NADPH + H+ (R00714, EC 1.2.1.16, 1.2.1.79). Catalysed by succinate-semialdehyde dehydrogenase / glutarate-semialdehyde dehydrogenase: Mlg_0875.
* Nicotinate D-ribonucleotide <=> Nicotinate. Nicotinate D-ribonucleotide + Diphosphate + ADP + Orthophosphate <=> Nicotinate + 5-Phospho-alpha-D-ribose 1-diphosphate + ATP + H2O + H+ (R01724, EC 6.3.4.21). Catalysed by nicotinate phosphoribosyltransferase: Mlg_1985.
* Nicotinate D-ribonucleotide => Nicotinate D-ribonucleoside. Nicotinate D-ribonucleotide + H2O <=> Nicotinate D-ribonucleoside + Orthophosphate (R03346, EC 3.1.3.5). Catalysed by 5'/3'-nucleotidase: Mlg_1829.
* Deamino-NAD+ => Nicotinate D-ribonucleotide. Deamino-NAD+ + H2O <=> AMP + Nicotinate D-ribonucleotide (R03004, EC 3.6.1.9). Catalysed by nucleoside triphosphate diphosphatase: Mlg_1457.
* Nicotinamide => Nicotinate. Nicotinamide + H2O <=> Nicotinate + Ammonia (R01268, EC 3.5.1.19). Catalysed by nicotinamidase/pyrazinamidase: Mlg_1258.
* NAD+ => Nicotinamide D-ribonucleotide. NAD+ + H2O <=> AMP + Nicotinamide D-ribonucleotide (R00103, EC 3.6.1.9). Catalysed by nucleoside triphosphate diphosphatase: Mlg_1457.
* Nicotinamide D-ribonucleotide <=> NAD+. ATP + Nicotinamide D-ribonucleotide <=> Diphosphate + NAD+ (R00137, EC 2.7.7.18). Catalysed by nicotinate-nucleotide adenylyltransferase: Mlg_0404.
* NAD+ => NADP+. ATP + NAD+ <=> ADP + NADP+ (R00104, EC 2.7.1.23). Catalysed by NAD+ kinase: Mlg_1903.
* NAD+ <=> NADP+. NADPH + NAD+ <=> NADP+ + NADH (R00112, EC 1.6.1.1). Catalysed by NAD(P) transhydrogenase: Mlg_0914.
* NAD+ => Nicotinamide. NAD+ + Histone N6-acetyl-L-lysine + H2O <=> Nicotinamide + Histone-L-lysine + O-Acetyl-ADP-ribose + H+ (R10633, EC 2.3.1.286). Catalysed by NAD-dependent protein deacetylase/lipoamidase: Mlg_2040.
* NAD+ => Nicotinamide. NAD+ + Protein N6-acetyl-L-lysine + H2O <=> Nicotinamide + Protein lysine + O-Acetyl-ADP-ribose + H+ (R10634, EC 2.3.1.286). Catalysed by NAD-dependent protein deacetylase/lipoamidase: Mlg_2040.
* NAD+ <=> NADP+. NADPH + NAD+ + H+ <=> NADP+ + NADH + H+ (R13176, EC 7.1.1.1). Catalysed by proton-translocating NAD(P)+ transhydrogenase subunit alpha: Mlg_2770, Mlg_2771; proton-translocating NAD(P)+ transhydrogenase subunit beta: Mlg_2769.
* Nicotinamide D-ribonucleotide => Nicotinate D-ribonucleotide. Nicotinamide D-ribonucleotide + H2O <=> Nicotinate D-ribonucleotide + Ammonia (R02322, EC 3.5.1.42). Catalysed by nicotinamide-nucleotide amidase: Mlg_1484.
* Nicotinamide D-ribonucleotide => Nicotinamide-beta-riboside. Nicotinamide D-ribonucleotide + H2O <=> Nicotinamide-beta-riboside + Orthophosphate (R02323, EC 3.1.3.5). Catalysed by 5'/3'-nucleotidase: Mlg_1829.

Modules complete in this genome
* NAD biosynthesis, aspartate => quinolinate => NAD (M00115)
